Pathway: Glyoxylate and dicarboxylate metabolism - Blautia hansenii
KEGG pathway bhan00630
Organism: Blautia hansenii (Prokaryotes > Bacteria > Clostridia > Blautia)
Projected from a reference pathway through KEGG orthologs, so not all of it need apply to this organism.
Class: Metabolism > Carbohydrate metabolism

[Reactions]
2-Phosphoglycolate => Glycolate. 2-Phosphoglycolate + H2O <=> Glycolate + Orthophosphate (R01334, EC 3.1.3.18). Catalysed by phosphoglycolate phosphatase: CGC63_08675, CGC63_11110.
Acetyl-CoA + Oxaloacetate <=> Citrate. Citrate + CoA <=> Acetyl-CoA + H2O + Oxaloacetate (R00351, EC 2.3.3.1, 2.3.3.5). Catalysed by citrate synthase: CGC63_11690.
L-Glutamate => L-threo-3-Methylaspartate. L-threo-3-Methylaspartate <=> L-Glutamate (R00262, EC 5.4.99.1). Catalysed by methylaspartate mutase sigma subunit: CGC63_11310; methylaspartate mutase epsilon subunit: CGC63_11300.
L-threo-3-Methylaspartate => Mesaconate. L-threo-3-Methylaspartate <=> Mesaconate + Ammonia (R03696, EC 4.3.1.2). Catalysed by methylaspartate ammonia-lyase: CGC63_11295.
L-Glutamate => L-Glutamine. ATP + L-Glutamate + Ammonia <=> ADP + Orthophosphate + L-Glutamine (R00253, EC 6.3.1.2). Catalysed by glutamine synthetase: CGC63_12670, CGC63_13935, CGC63_13955.
D-Glycerate => 2-Phospho-D-glycerate. D-Glycerate + ATP <=> 2-Phospho-D-glycerate + ADP (R08572, EC 2.7.1.165). Catalysed by glycerate 2-kinase: CGC63_13235.
4-Hydroxy-2-oxoglutarate <=> Pyruvate + Glyoxylate (R00470, EC 4.1.3.42). Catalysed by 2-dehydro-3-deoxyphosphogluconate aldolase / (4S)-4-hydroxy-2-oxoglutarate aldolase: CGC63_05470.

[Compounds on the reference map, across all species]
Oxygen; CO2; Ammonia; Pyruvate; Acetyl-CoA; L-Glutamate; 2-Oxoglutarate; Hydrogen peroxide; Acetate; Oxaloacetate; Glycine; Succinate; Glyoxylate; Formate; L-Glutamine; L-Serine; Succinyl-CoA; Propanoyl-CoA; Glycerone phosphate; Butanoyl-CoA; (S)-Malate; Citrate; Glycolate; Hydroxypyruvate; 3-Phospho-D-glycerate; Oxalate; D-Glycerate; Glycolaldehyde; Isocitrate; Oxalyl-CoA; Acetoacetyl-CoA; cis-Aconitate; meso-Tartaric acid; 2-Phospho-D-glycerate; (S)-Methylmalonyl-CoA; Formyl-CoA; Crotonoyl-CoA; Pentanoyl-CoA; (R,R)-Tartaric acid; Dihydroxyfumarate; 2-Phosphoglycolate; 4-Hydroxy-2-oxoglutarate; 2-Hydroxy-3-oxopropanoate; D-Ribulose 1,5-bisphosphate; (R)-Methylmalonyl-CoA; Ethylene glycol; Mesaconate; 3-Ethylmalate; 3-Oxalomalate; 3-Propylmalate; Formyl phosphate; 2-Hydroxy-3-oxoadipate; 2-Hydroxy-3-oxosuccinate; trans-2,3-Epoxysuccinate; (R)-3-Hydroxybutanoyl-CoA; L-threo-3-Methylaspartate; L-Malyl-CoA; L-erythro-3-Methylmalyl-CoA; 2-Methylfumaryl-CoA; N-Formylderivatives; (2S)-Ethylmalonyl-CoA; (2S)-Methylsuccinyl-CoA; (2R)-Ethylmalonyl-CoA; D-Ribulose 1-phosphate

[Related pathways]
Glycolysis / Gluconeogenesis; Citrate cycle (TCA cycle); Pentose phosphate pathway; Purine metabolism; Alanine, aspartate and glutamate metabolism; Glycine, serine and threonine metabolism; Pyruvate metabolism; Carbon fixation by Calvin cycle; Vitamin B6 metabolism; Nitrogen metabolism
